One subsystem of AGORA2 Virgibacillus massiliensis MGYG HGUT 01470, a genome-scale metabolic model of Virgibacillus massiliensis MGYG HGUT 01470, version 2.01: 7 reactions and 10 genes.

reaction | equation | compartment | EC | gene rule | PMID
1,4-beta-D-Glucan glucohydrolase | cellobiose + H2O → 2 D-glucose | cytosol | 3.2.1.21 | Virgibacillus_massiliensis_MGYG_HGUT_01470__.RAST.CDS.1076 or Virgibacillus_massiliensis_MGYG_HGUT_01470__.RAST.CDS.1077 or Virgibacillus_massiliensis_MGYG_HGUT_01470__.RAST.CDS.685 or Virgibacillus_massiliensis_MGYG_HGUT_01470__.RAST.CDS.1016 or Virgibacillus_massiliensis_MGYG_HGUT_01470__.RAST.CDS.1114 | -
beta-glucosidase (methyl-alpha-D-glucoside) | H2O + alpha-Methyl-D-glucoside ⇌ D-glucose + methanol | cytosol | 3.2.1.21 | Virgibacillus_massiliensis_MGYG_HGUT_01470__.RAST.CDS.1016 or Virgibacillus_massiliensis_MGYG_HGUT_01470__.RAST.CDS.1076 or Virgibacillus_massiliensis_MGYG_HGUT_01470__.RAST.CDS.1077 or Virgibacillus_massiliensis_MGYG_HGUT_01470__.RAST.CDS.685 or Virgibacillus_massiliensis_MGYG_HGUT_01470__.RAST.CDS.1114 | -
beta-glucosidase | H2O + beta-Methylglucoside ⇌ D-glucose + methanol | cytosol | 3.2.1.21 | Virgibacillus_massiliensis_MGYG_HGUT_01470__.RAST.CDS.1076 or Virgibacillus_massiliensis_MGYG_HGUT_01470__.RAST.CDS.1077 or Virgibacillus_massiliensis_MGYG_HGUT_01470__.RAST.CDS.685 or Virgibacillus_massiliensis_MGYG_HGUT_01470__.RAST.CDS.1016 or Virgibacillus_massiliensis_MGYG_HGUT_01470__.RAST.CDS.1114 | -
beta-fructofuranosidase | H2O + Sucrose 6-phosphate → D-Fructose + D-Glucose 6-phosphate | cytosol | 3.2.1.26 | - | -
Alpha-Glucosidase | H2O + Maltose → 2 D-glucose | cytosol | 3.2.1.20 | Virgibacillus_massiliensis_MGYG_HGUT_01470__.RAST.CDS.176 or Virgibacillus_massiliensis_MGYG_HGUT_01470__.RAST.CDS.1044 | -
maltose-6-phosphate hydrolase | H2O + Maltose 6-phosphate → D-Glucose 6-phosphate + D-glucose | cytosol | 3.2.1.122 | Virgibacillus_massiliensis_MGYG_HGUT_01470__.RAST.CDS.973 | -
maltose O-acetyltransferase | Acetyl-CoA + Maltose ⇌ Acetyl-maltose + CoA | cytosol | 2.3.1.79 | Virgibacillus_massiliensis_MGYG_HGUT_01470__.RAST.CDS.295 or Virgibacillus_massiliensis_MGYG_HGUT_01470__.RAST.CDS.2260 | -

Genes: Virgibacillus_massiliensis_MGYG_HGUT_01470__.RAST.CDS.1076, Virgibacillus_massiliensis_MGYG_HGUT_01470__.RAST.CDS.1077, Virgibacillus_massiliensis_MGYG_HGUT_01470__.RAST.CDS.685, Virgibacillus_massiliensis_MGYG_HGUT_01470__.RAST.CDS.1016, Virgibacillus_massiliensis_MGYG_HGUT_01470__.RAST.CDS.1114, Virgibacillus_massiliensis_MGYG_HGUT_01470__.RAST.CDS.176, Virgibacillus_massiliensis_MGYG_HGUT_01470__.RAST.CDS.1044, Virgibacillus_massiliensis_MGYG_HGUT_01470__.RAST.CDS.973, Virgibacillus_massiliensis_MGYG_HGUT_01470__.RAST.CDS.295, Virgibacillus_massiliensis_MGYG_HGUT_01470__.RAST.CDS.2260

Subsystem: Starch and sucrose metabolism